(R)-mevalonate biosynthesis in Xiphophorus maculatus

Class: Metabolic intermediate biosynthesis. Proteins placed by automatic annotation (unreviewed entries).

Sub-pathway: (R)-mevalonate from acetyl-CoA
Step 2 of 3: hydroxymethylglutaryl-CoA synthase (EC 2.3.3.10). Genes: ENSXMAG00000006091.2 (M3ZV74)
  acetoacetyl-CoA + acetyl-CoA + H2O = (3S)-3-hydroxy-3-methylglutaryl-CoA + CoA + H(+) [RHEA:10188]
Step 3 of 3: hydroxymethylglutaryl-CoA reductase (NADPH) (EC 1.1.1.34). Genes: HMGCR (M3ZWB6), ENSXMAG00000018982.2 (M4AX39)
  (R)-mevalonate + 2 NADP(+) + CoA = (3S)-3-hydroxy-3-methylglutaryl-CoA + 2 NADPH + 2 H(+) [RHEA:15989]
